One subsystem of Gut microbiome atlas model msp_0515, a genome-scale metabolic model of unclassified Clostridium (metagenomic species pangenome msp_0515): 7 reactions.
The model file names no subsystems; reactions are grouped by the subsystem or pathway that their identifiers have in BiGG, VMH, KEGG or MetaCyc, so a group may be only a fragment of its pathway.

1. Isocitrate:NADP+ oxidoreductase (decarboxylating), EC 1.1.1.42
   NADP + Isocitrate => NADPH + CO2 + 2-Oxoglutarate  (cytosol)

2. membrane alanyl aminopeptidase, EC 3.4.11.2, 3.4.11.1, 3.4.11.23, 3.4.13.3
   H2O + Cys-Gly <=> Glycine + L-Cysteine  (cytosol)

3. gamma-L-Glutamyl-L-cysteine:glycine ligase (ADP-forming), EC 6.3.2.3
   ATP + Glycine + gamma-Glutamylcysteine => ADP + Phosphate + GSH + H+  (cytosol)

4. L-Glutamate:L-cysteine gamma-ligase (ADP-forming), EC 6.3.2.2
   ATP + L-Glutamate + L-Cysteine => ADP + Phosphate + H+ + gamma-Glutamylcysteine  (cytosol)

5. S-adenosylmethioninamine:cadaverine 3-aminopropyltransferase, EC 2.5.1.16
   S-Adenosylmethioninamine + Cadaverine => H+ + 5-Methylthioadenosine + Aminopropylcadaverine  (cytosol)

6. 2'-deoxyribonucleoside-diphosphate:tryparedoxin-disulfide, EC 1.17.4.1
   H2O + 2'-Deoxyribonucleoside diphosphate + Tryparedoxin disulfide => 2 H+ + Ribonucleoside diphosphate + Tryparedoxin  (cytosol)

7. 2'-deoxyribonucleoside-diphosphate:trypanothione-disulfide, EC 1.17.4.1
   TSH + Ribonucleoside diphosphate => H2O + TSST + 2'-Deoxyribonucleoside diphosphate  (cytosol)

Subsystem: Glutathione metabolism